# Ubiquinone and other terpenoid-quinone biosynthesis - Paenibacillus aurantius
KEGG pathway paun00130
Organism: Paenibacillus aurantius (Prokaryotes > Bacteria > Bacilli > Paenibacillus)
Projected from a reference pathway through KEGG orthologs, so not all of it need apply to this organism.
Class: Metabolism > Metabolism of cofactors and vitamins

[Menaquinone biosynthesis, futalosine pathway (module M00930, partly present)]
Step 1: Chorismate => 3-[(1-Carboxyvinyl)oxy]benzoate. Chorismate <=> 3-[(1-Carboxyvinyl)oxy]benzoate + H2O (R10666, EC 4.2.1.151). Catalysed by chorismate dehydratase: MJA45_16785.
Step 2: 3-[(1-Carboxyvinyl)oxy]benzoate => 6-Amino-6-deoxyfutalosine. S-Adenosyl-L-methionine + 3-[(1-Carboxyvinyl)oxy]benzoate + H2O <=> 6-Amino-6-deoxyfutalosine + L-Methionine + HCO3- (R10667, EC 2.5.1.120). Catalysed by aminodeoxyfutalosine synthase: mqnE (MJA45_06270).
Step 3: 6-Amino-6-deoxyfutalosine => Futalosine. Reaction R10695. No gene is listed for this step.
Step 4: Futalosine => Dehypoxanthine futalosine. Futalosine + H2O <=> Dehypoxanthine futalosine + Hypoxanthine (R08587, EC 3.2.2.26). Catalysed by futalosine hydrolase: MJA45_10255.
Step 5: Dehypoxanthine futalosine => Cyclic dehypoxanthine futalosine. Dehypoxanthine futalosine + S-Adenosyl-L-methionine <=> Cyclic dehypoxanthine futalosine + 5'-Deoxyadenosine + L-Methionine (R08588, EC 1.21.98.1). Catalysed by cyclic dehypoxanthinyl futalosine synthase: mqnC (MJA45_21630).
Step 6: Cyclic dehypoxanthine futalosine => 1,4-Dihydroxy-6-naphthoate. Cyclic dehypoxanthine futalosine <=> 1,4-Dihydroxy-6-naphthoate + Glycerone (R08589, EC 4.1.99.29). Catalysed by 5,8-dihydroxy-2-naphthoate synthase: MJA45_10260.

[Further reactions]
* 4-Hydroxybenzoate + all-trans-Polyprenyl diphosphate => 4-Hydroxy-3-polyprenylbenzoate. all-trans-Polyprenyl diphosphate + 4-Hydroxybenzoate <=> 4-Hydroxy-3-polyprenylbenzoate + Diphosphate (R05000, EC 2.5.1.39). Catalysed by 4-hydroxybenzoate polyprenyltransferase: MJA45_16795.
* 2-Methoxy-6-all-trans-polyprenyl-1,4-benzoquinol => 5-Methoxy-2-methyl-3-(all-trans-polyprenyl)benzene-1,4-diol. S-Adenosyl-L-methionine + 2-Methoxy-6-all-trans-polyprenyl-1,4-benzoquinol <=> S-Adenosyl-L-homocysteine + 5-Methoxy-2-methyl-3-(all-trans-polyprenyl)benzene-1,4-diol (R09737, EC 2.1.1.201). Catalysed by demethylmenaquinone methyltransferase / 2-methoxy-6-polyprenyl-1,4-benzoquinol methylase: MJA45_16800.
* 1,4-Dihydroxy-2-naphthoate + all-trans-Polyprenyl diphosphate => Demethylmenaquinol. all-trans-Polyprenyl diphosphate + 1,4-Dihydroxy-2-naphthoate <=> Demethylmenaquinol + Diphosphate + CO2 (R10757, EC 2.5.1.74). Catalysed by 1,4-dihydroxy-2-naphthoate polyprenyltransferase: MJA45_26705.
* Demethylmenaquinol => Menaquinol. Demethylmenaquinol + S-Adenosyl-L-methionine <=> Menaquinol + S-Adenosyl-L-homocysteine (R09736, EC 2.1.1.163). Catalysed by demethylmenaquinone methyltransferase / 2-methoxy-6-polyprenyl-1,4-benzoquinol methylase: MJA45_16800.
* 4-Hydroxy-3-polyprenylbenzoate => 2-Polyprenylphenol. 2-Polyprenylphenol + CO2 <=> 4-Hydroxy-3-polyprenylbenzoate (R04985, EC 4.1.1.98). Catalysed by flavin prenyltransferase: MJA45_16790.
* Phylloquinone => Phylloquinol. Phylloquinone + NADH + H+ <=> Phylloquinol + NAD+ (R03816, EC 1.6.5.2). Catalysed by NAD(P)H dehydrogenase (quinone): MJA45_28370; NAD(P)H dehydrogenase (quinone): MJA45_12675.
* Menaquinone => Menaquinol. Menaquinone + H+ + NADH <=> Menaquinol + NAD+ (R02964, EC 1.6.5.2). Catalysed by NAD(P)H dehydrogenase (quinone): MJA45_28370; NAD(P)H dehydrogenase (quinone): MJA45_12675.
* 2-Polyprenyl-6-methoxy-1,4-benzoquinone + S-Adenosyl-L-methionine <=> 2-Polyprenyl-3-methyl-6-methoxy-1,4-benzoquinone + S-Adenosyl-L-homocysteine (R08774). Catalysed by demethylmenaquinone methyltransferase / 2-methoxy-6-polyprenyl-1,4-benzoquinol methylase: MJA45_16800.
